Target: Osr1
Organism: Rattus norvegicus (translated from human by orthology)
Evidence: text mining, prediction, high-throughput screens or automatic expansion of pathway diagrams; not curated as such by hand
Identifier: A0A8I5ZZT8

Text-mined or predicted regulation:
1. Csnk1d (Casein kinase I isoform delta) acts on Osr1 [NetworKIN; PMID 17570479]
2. Prkg1 acts on Osr1 [NetworKIN; PMID 17570479]
3. A0A0G2JSI8 induces transcription of Osr1 [ExTRI; PMID 21795710]
4. Transcription factors without a cited paper, each regulates transcription of Osr1: A0A8I5ZMQ8, A6KC47, Esr1, Ets1, Foxa1, Gata2, Gata3, Hnf4a, Mitf, Runx1, Tfap2c, Tp53 [PAZAR, DoRothEA confidence D]; E2f4 [RegNetwork, TRED, DoRothEA confidence D]; Suz12 [ENCODE-proximal]